Glycosylphosphatidylinositol-anchor biosynthesis in Eumeta japonica

Class: Glycolipid biosynthesis. Proteins placed by automatic annotation (unreviewed entries).

Other members. Genes: PIGC (EVAR_89501_1, A0A4C1T099), PIGO (EVAR_77155_1, A0A4C1T1W2), PIG-K (EVAR_81111_1, A0A4C1T5R4), PIGX (EVAR_35231_1, A0A4C1VEI4), Pigs (EVAR_50770_1, A0A4C1WSK1), PIGN (EVAR_63776_1, A0A4C1ZV68), Pigl (EVAR_69545_1, A0A4C2A6T0)
